Organism: Sedimenticola thiotaurini. Proteins placed by automatic annotation (unreviewed entries).

Member: D-alanine--D-alanine ligase (EC 6.3.2.4). Genes: ddl (AAY24_09415, A0A0F7K019)
  2 D-alanine + ATP = D-alanyl-D-alanine + ADP + phosphate + H(+) [RHEA:11224]
Member: UDP-N-acetylmuramate dehydrogenase (EC 1.3.1.98). Genes: murB (AAY24_09420, A0A0F7JVE9)
  UDP-N-acetyl-alpha-D-muramate + NADP(+) = UDP-N-acetyl-3-O-(1-carboxyvinyl)-alpha-D-glucosamine + NADPH + H(+) [RHEA:12248]
Member: UDP-N-acetylmuramoyl-L-alanine--D-glutamate ligase (EC 6.3.2.9). Genes: murD (AAY24_09440, A0A0F7K025)
  UDP-N-acetyl-alpha-D-muramoyl-L-alanine + D-glutamate + ATP = UDP-N-acetyl-alpha-D-muramoyl-L-alanyl-D-glutamate + ADP + phosphate + H(+) [RHEA:16429]
Member: UDP-N-acetylglucosamine 1-carboxyvinyltransferase (EC 2.5.1.7). Genes: murA (AAY24_11725, A0A0F7JZY9)
  phosphoenolpyruvate + UDP-N-acetyl-alpha-D-glucosamine = UDP-N-acetyl-3-O-(1-carboxyvinyl)-alpha-D-glucosamine + phosphate [RHEA:18681]
Member: UDP-N-acetylmuramate--L-alanine ligase (EC 6.3.2.8). Genes: murC (AAY24_09425, A0A0F7JXV9)
  UDP-N-acetyl-alpha-D-muramate + L-alanine + ATP = UDP-N-acetyl-alpha-D-muramoyl-L-alanine + ADP + phosphate + H(+) [RHEA:23372]
Member: UDP-N-acetylmuramoyl-L-alanyl-D-glutamate--2,6-diaminopimelate ligase (EC 6.3.2.13). Genes: murE (AAY24_09455, A0A0F7JXW3)
  UDP-N-acetyl-alpha-D-muramoyl-L-alanyl-D-glutamate + meso-2,6-diaminopimelate + ATP = UDP-N-acetyl-alpha-D-muramoyl-L-alanyl-gamma-D-glutamyl-meso-2,6-diaminopimelate + ADP + phosphate + H(+) [RHEA:23676]
Member: peptidoglycan glycosyltransferase (EC 2.4.99.28). Genes: AAY24_00105 (A0A0F7JTN2), AAY24_13350 (A0A0F7JXI0), mtgA (AAY24_06335, A0A0F7JXJ9), ftsW (AAY24_09435, A0A0F7JZ05), mrdB (AAY24_14290, A0A0F7K0D3)
  [GlcNAc-(1->4)-Mur2Ac(oyl-L-Ala-gamma-D-Glu-L-Lys-D-Ala-D-Ala)](n)-di-trans,octa-cis-undecaprenyl diphosphate + beta-D-GlcNAc-(1->4)-Mur2Ac(oyl-L-Ala-gamma-D-Glu-L-Lys-D-Ala-D-Ala)-di-trans,octa-cis-undecaprenyl diphosphate = [GlcNAc-(1->4)-Mur2Ac(oyl-L-Ala-gamma-D-Glu-L-Lys-D-Ala-D-Ala)](n+1)-di-trans,octa-cis-undecaprenyl diphosphate + di-trans,octa-cis-undecaprenyl diphosphate + H(+) [RHEA:23708]
Member: UDP-N-acetylmuramoyl-tripeptide--D-alanyl-D-alanine ligase (EC 6.3.2.10). Genes: murF (AAY24_09450, A0A0F7JVF5)
  D-alanyl-D-alanine + UDP-N-acetyl-alpha-D-muramoyl-L-alanyl-gamma-D-glutamyl-meso-2,6-diaminopimelate + ATP = UDP-N-acetyl-alpha-D-muramoyl-L-alanyl-gamma-D-glutamyl-meso-2,6-diaminopimeloyl-D-alanyl-D-alanine + ADP + phosphate + H(+) [RHEA:28374]
Member: phospho-N-acetylmuramoyl-pentapeptide-transferase (EC 2.7.8.13). Genes: mraY (AAY24_09445, A0A0F7K4P3)
  UDP-N-acetyl-alpha-D-muramoyl-L-alanyl-gamma-D-glutamyl-meso-2,6-diaminopimeloyl-D-alanyl-D-alanine + di-trans,octa-cis-undecaprenyl phosphate = di-trans,octa-cis-undecaprenyl diphospho-N-acetyl-alpha-D-muramoyl-L-alanyl-D-glutamyl-meso-2,6-diaminopimeloyl-D-alanyl-D-alanine + UMP [RHEA:28386]
Member: undecaprenyldiphospho-muramoylpentapeptide beta-N-acetylglucosaminyltransferase (EC 2.4.1.227). Genes: murG (AAY24_09430, A0A0F7K0J9)
  di-trans,octa-cis-undecaprenyl diphospho-N-acetyl-alpha-D-muramoyl-L-alanyl-D-glutamyl-meso-2,6-diaminopimeloyl-D-alanyl-D-alanine + UDP-N-acetyl-alpha-D-glucosamine = di-trans,octa-cis-undecaprenyl diphospho-[N-acetyl-alpha-D-glucosaminyl-(1->4)]-N-acetyl-alpha-D-muramoyl-L-alanyl-D-glutamyl-meso-2,6-diaminopimeloyl-D-alanyl-D-alanine + UDP + H(+) [RHEA:31227]
Other members. Genes: AAY24_03920 (A0A0F7JT59), ftsI (AAY24_09460, A0A0F7K0K4), mrdA (AAY24_14295, A0A0F7K334), AAY24_00100 (A0A0F7K3X7), AAY24_11620 (A0A0F7K3Y3), AAY24_06005 (A0A0F7K554), murJ (AAY24_14840, A0A0F7K5S6)

Pathway: peptidoglycan biosynthesis (cell wall biogenesis) in Sedimenticola thiotaurini.
